EMBL GEMs Moraxella nonliquefaciens CCUG 348: Glycerophospholipid metabolism
Organism: Moraxella nonliquefaciens CCUG 348
128 reactions and 10 genes.
The model file names no subsystems; reactions are grouped by the subsystem or pathway that their identifiers have in BiGG, VMH, KEGG or MetaCyc, so a group may be only a fragment of its pathway.

- 2-Acyl-sn-glycero-3-phosphoethanolamine (n-C12:0) + ATP + Dodecanoate (n-C12:0) -> AMP + Phosphatidylethanolamine (didodecanoyl, n-C12:0) + Diphosphate in the cytosol. 2-acyl-glycerophospho-ethanolamine acyltransferase (n-C12:0), encoded by I6G26_RS06825 [WP_067009379_1].
- 2-Acyl-sn-glycero-3-phosphoethanolamine (n-C14:0) + ATP + Tetradecanoate (n-C14:0) -> AMP + Phosphatidylethanolamine (ditetradecanoyl, n-C14:0) + Diphosphate in the cytosol. 2-acyl-glycerophospho-ethanolamine acyltransferase (n-C14:0), encoded by I6G26_RS06825 [WP_067009379_1].
- 2-Acyl-sn-glycero-3-phosphoethanolamine (n-C14:1) + ATP + Tetradecenoate (n-C14:1) -> AMP + Phosphatidylethanolamine (ditetradec-7-enoyl, n-C14:1) + Diphosphate in the cytosol. 2-acyl-glycerophospho-ethanolamine acyltransferase (n-C14:1), encoded by I6G26_RS06825 [WP_067009379_1].
- 2-Acyl-sn-glycero-3-phosphoethanolamine (n-C16:0) + ATP + Hexadecanoate (n-C16:0) -> AMP + Phosphatidylethanolamine (dihexadecanoyl, n-C16:0) + Diphosphate in the cytosol. 2-acyl-glycerophospho-ethanolamine acyltransferase (n-C16:0) (EC 2.3.1.40), encoded by I6G26_RS06825 [WP_067009379_1].
- 2-Acyl-sn-glycero-3-phosphoethanolamine (n-C16:1) + ATP + Hexadecenoate (n-C16:1) -> AMP + Phosphatidylethanolamine (dihexadec-9enoyl, n-C16:1) + Diphosphate in the cytosol. 2-acyl-glycerophospho-ethanolamine acyltransferase (n-C16:1), encoded by I6G26_RS06825 [WP_067009379_1].
- 2-Acyl-sn-glycero-3-phosphoethanolamine (n-C18:0) + ATP + Octadecanoate (n-C18:0) -> AMP + Phosphatidylethanolamine (dioctadecanoyl, n-C18:0) + Diphosphate in the cytosol. 2-acyl-glycerophospho-ethanolamine acyltransferase (n-C18:0) (EC 2.3.1.40), encoded by I6G26_RS06825 [WP_067009379_1].
- 2-Acyl-sn-glycero-3-phosphoethanolamine (n-C18:1) + ATP + Octadecenoate (n-C18:1) -> AMP + Phosphatidylethanolamine (dioctadec-11-enoyl, n-C18:1) + Diphosphate in the cytosol. 2-acyl-glycerophospho-ethanolamine acyltransferase (n-C18:1), encoded by I6G26_RS06825 [WP_067009379_1].
- 2-Acyl-sn-glycero-3-phosphoglycerol (n-C12:0) + ATP + Dodecanoate (n-C12:0) -> AMP + Phosphatidylglycerol (didodecanoyl, n-C12:0) + Diphosphate in the cytosol. 2-acyl-glycerophospho-glycerol acyltransferase (n-C12:0), encoded by I6G26_RS06825 [WP_067009379_1].
- 2-Acyl-sn-glycero-3-phosphoglycerol (n-C14:0) + ATP + Tetradecanoate (n-C14:0) -> AMP + Phosphatidylglycerol (ditetradecanoyl, n-C14:0) + Diphosphate in the cytosol. 2-acyl-glycerophospho-glycerol acyltransferase (n-C14:0), encoded by I6G26_RS06825 [WP_067009379_1].
- 2-Acyl-sn-glycero-3-phosphoglycerol (n-C14:1) + ATP + Tetradecenoate (n-C14:1) -> AMP + Phosphatidylglycerol (ditetradec-7-enoyl, n-C14:1) + Diphosphate in the cytosol. 2-acyl-glycerophospho-glycerol acyltransferase (n-C14:1), encoded by I6G26_RS06825 [WP_067009379_1].
- 2-Acyl-sn-glycero-3-phosphoglycerol (n-C16:0) + ATP + Hexadecanoate (n-C16:0) -> AMP + Phosphatidylglycerol (dihexadecanoyl, n-C16:0) + Diphosphate in the cytosol. 2-acyl-glycerophospho-glycerol acyltransferase (n-C16:0), encoded by I6G26_RS06825 [WP_067009379_1].
- 2-Acyl-sn-glycero-3-phosphoglycerol (n-C16:1) + ATP + Hexadecenoate (n-C16:1) -> AMP + Phosphatidylglycerol (dihexadec-9-enoyl, n-C16:1) + Diphosphate in the cytosol. 2-acyl-glycerophospho-glycerol acyltransferase (n-C16:1), encoded by I6G26_RS06825 [WP_067009379_1].
- 2-Acyl-sn-glycero-3-phosphoglycerol (n-C18:0) + ATP + Octadecanoate (n-C18:0) -> AMP + Phosphatidylglycerol (dioctadecanoyl, n-C18:0) + Diphosphate in the cytosol. 2-acyl-glycerophospho-glycerol acyltransferase (n-C18:0), encoded by I6G26_RS06825 [WP_067009379_1].
- 2-Acyl-sn-glycero-3-phosphoglycerol (n-C18:1) + ATP + Octadecenoate (n-C18:1) -> AMP + Phosphatidylglycerol (dioctadec-11-enoyl, n-C18:1) + Diphosphate in the cytosol. 2-acyl-glycerophospho-glycerol acyltransferase (n-C18:1), encoded by I6G26_RS06825 [WP_067009379_1].
- Dodecanoyl-ACP (n-C12:0ACP) + Glycerol 3-phosphate -> 1-dodecanoyl-sn-glycerol 3-phosphate + Acyl carrier protein in the cytosol. Glycerol-3-phosphate acyltransferase (C12:0) (EC 2.3.1.15), encoded by plsB [WP_082995419_1].
- 1-dodecanoyl-sn-glycerol 3-phosphate + Dodecanoyl-ACP (n-C12:0ACP) -> Acyl carrier protein + 1,2-didodecanoyl-sn-glycerol 3-phosphate in the cytosol. 1-tetradecanoyl-sn-glycerol 3-phosphate O-acyltransferase (n-C12:0) (EC 2.3.1.51), encoded by I6G26_RS10300 [WP_067007580_1].
- CTP + H+ + 1,2-didodecanoyl-sn-glycerol 3-phosphate -> CDP-1,2-didodecanoylglycerol + Diphosphate in the cytosol. CDP-diacylglycerol synthetase (n-C12:0) (EC 2.7.7.41), encoded by I6G26_RS03900 [WP_067008068_1].
- CDP-1,2-didodecanoylglycerol + Glycerol 3-phosphate -> CMP + H+ + Phosphatidylglycerophosphate (didodecanoyl, n-C12:0) in the cytosol. Phosphatidylglycerol synthase (n-C12:0) (EC 2.7.8.5), encoded by pgsA [WP_067009858_1].
- H2O + Phosphatidylglycerophosphate (didodecanoyl, n-C12:0) -> Phosphatidylglycerol (didodecanoyl, n-C12:0) + Phosphate in the cytosol. Phosphatidylglycerol phosphate phosphatase (n-C14:0) (EC 3.1.3.27), encoded by I6G26_RS04150 [WP_067008189_1].
- CDP-1,2-didodecanoylglycerol + L-Serine -> CMP + H+ + Phosphatidylserine (didodecanoyl, n-C12:0) in the cytosol. Phosphatidylserine syntase (n-C12:0) (EC 2.7.8.8), encoded by pssA [WP_067008998_1].
- H+ + Phosphatidylserine (didodecanoyl, n-C12:0) -> CO2 + Phosphatidylethanolamine (didodecanoyl, n-C12:0) in the cytosol. Phosphatidylserine decarboxylase (n-C12:0) (EC 4.1.1.65), encoded by asd [WP_067007768_1].
- Glycerol 3-phosphate + Myristoyl-ACP (n-C14:0ACP) -> 1-tetradecanoyl-sn-glycerol 3-phosphate + Acyl carrier protein in the cytosol. Glycerol-3-phosphate acyltransferase (C14:0) (EC 2.3.1.15), no gene assigned.
- 1-tetradecanoyl-sn-glycerol 3-phosphate + Myristoyl-ACP (n-C14:0ACP) -> Acyl carrier protein + 1,2-ditetradecanoyl-sn-glycerol 3-phosphate in the cytosol. 1-tetradecanoyl-sn-glycerol 3-phosphate O-acyltransferase (n-C14:0) (EC 2.3.1.51), encoded by I6G26_RS10300 [WP_067007580_1].
- CTP + H+ + 1,2-ditetradecanoyl-sn-glycerol 3-phosphate -> CDP-1,2-ditetradecanoylglycerol + Diphosphate in the cytosol. CDP-diacylglycerol synthetase (n-C14:0) (EC 2.7.7.41), encoded by I6G26_RS03900 [WP_067008068_1].
- CDP-1,2-ditetradecanoylglycerol + Glycerol 3-phosphate -> CMP + H+ + Phosphatidylglycerophosphate (ditetradecanoyl, n-C14:0) in the cytosol. Phosphatidylglycerol synthase (n-C14:0), no gene assigned.
- H2O + Phosphatidylglycerophosphate (ditetradecanoyl, n-C14:0) -> Phosphatidylglycerol (ditetradecanoyl, n-C14:0) + Phosphate in the cytosol. Phosphatidylglycerol phosphate phosphatase (n-C14:0), encoded by I6G26_RS04150 [WP_067008189_1].
- CDP-1,2-ditetradecanoylglycerol + L-Serine -> CMP + H+ + Phosphatidylserine (ditetradecanoyl, n-C14:0) in the cytosol. Phosphatidylserine syntase (n-C14:0), no gene assigned.
- H+ + Phosphatidylserine (ditetradecanoyl, n-C14:0) -> CO2 + Phosphatidylethanolamine (ditetradecanoyl, n-C14:0) in the cytosol. Phosphatidylserine decarboxylase (n-C14:0), no gene assigned.
- Glycerol 3-phosphate + Cis-tetradec-7-enoyl-[acyl-carrier protein] (n-C14:1) -> 1-tetradec-7-enoyl-sn-glycerol 3-phosphate + Acyl carrier protein in the cytosol. Glycerol-3-phosphate acyltransferase (C14:1) (EC 2.3.1.15), no gene assigned.
- 1-tetradec-7-enoyl-sn-glycerol 3-phosphate + Cis-tetradec-7-enoyl-[acyl-carrier protein] (n-C14:1) -> Acyl carrier protein + 1,2-ditetradec-7-enoyl-sn-glycerol 3-phosphate in the cytosol. 1-tetradec-7-enoyl-sn-glycerol 3-phosphate O-acyltransferase (n-C14:1) (EC 2.3.1.51), no gene assigned.
- CTP + H+ + 1,2-ditetradec-7-enoyl-sn-glycerol 3-phosphate -> CDP-1,2-ditetradec-7-enoylglycerol + Diphosphate in the cytosol. CDP-diacylglycerol synthetase (n-C14:1) (EC 2.7.7.41), encoded by I6G26_RS03900 [WP_067008068_1].
- CDP-1,2-ditetradec-7-enoylglycerol + Glycerol 3-phosphate -> CMP + H+ + Phosphatidylglycerophosphate (ditetradec-7-enoyl, n-C14:1) in the cytosol. Phosphatidylglycerol synthase (n-C14:1), no gene assigned.
- H2O + Phosphatidylglycerophosphate (ditetradec-7-enoyl, n-C14:1) -> Phosphatidylglycerol (ditetradec-7-enoyl, n-C14:1) + Phosphate in the cytosol. Phosphatidylglycerol phosphate phosphatase (n-C14:1), encoded by I6G26_RS04150 [WP_067008189_1].
- CDP-1,2-ditetradec-7-enoylglycerol + L-Serine -> CMP + H+ + Phosphatidylserine (ditetradec-7-enoyl, n-C14:1) in the cytosol. Phosphatidylserine syntase (n-C14:1), no gene assigned.
- H+ + Phosphatidylserine (ditetradec-7-enoyl, n-C14:1) -> CO2 + Phosphatidylethanolamine (ditetradec-7-enoyl, n-C14:1) in the cytosol. Phosphatidylserine decarboxylase (n-C14:1), no gene assigned.
- Glycerol 3-phosphate + Palmitoyl-ACP (n-C16:0ACP) -> 1-hexadecanoyl-sn-glycerol 3-phosphate + Acyl carrier protein in the cytosol. Glycerol-3-phosphate acyltransferase (C16:0) (EC 2.3.1.15), encoded by plsB [WP_082995419_1].
- 1-hexadecanoyl-sn-glycerol 3-phosphate + Palmitoyl-ACP (n-C16:0ACP) -> Acyl carrier protein + 1,2-dihexadecanoyl-sn-glycerol 3-phosphate in the cytosol. 1-hexadecanoyl-sn-glycerol 3-phosphate O-acyltransferase (n-C16:0) (EC 2.3.1.51), encoded by I6G26_RS10300 [WP_067007580_1].
- CTP + H+ + 1,2-dihexadecanoyl-sn-glycerol 3-phosphate -> CDP-1,2-dihexadecanoylglycerol + Diphosphate in the cytosol. CDP-diacylglycerol synthetase (n-C16:0) (EC 2.7.7.41), encoded by I6G26_RS03900 [WP_067008068_1].
- CDP-1,2-dihexadecanoylglycerol + Glycerol 3-phosphate -> CMP + H+ + Phosphatidylglycerophosphate (dihexadecanoyl, n-C16:0) in the cytosol. Phosphatidylglycerol synthase (n-C16:0) (EC 2.7.8.5), encoded by pgsA [WP_067009858_1].
- H2O + Phosphatidylglycerophosphate (dihexadecanoyl, n-C16:0) -> Phosphatidylglycerol (dihexadecanoyl, n-C16:0) + Phosphate in the cytosol. Phosphatidylglycerol phosphate phosphatase (n-C16:0) (EC 3.1.3.27), encoded by I6G26_RS04150 [WP_067008189_1].
- CDP-1,2-dihexadecanoylglycerol + L-Serine -> CMP + H+ + Phosphatidylserine (dihexadecanoyl, n-C16:0) in the cytosol. Phosphatidylserine syntase (n-C16:0) (EC 2.7.8.8), encoded by pssA [WP_067008998_1].
- H+ + Phosphatidylserine (dihexadecanoyl, n-C16:0) -> CO2 + Phosphatidylethanolamine (dihexadecanoyl, n-C16:0) in the cytosol. Phosphatidylserine decarboxylase (n-C16:0) (EC 4.1.1.65), encoded by asd [WP_067007768_1].
- Glycerol 3-phosphate + Cis-hexadec-9-enoyl-[acyl-carrier protein] (n-C16:1) -> 1-hexadec-9-enoyl-sn-glycerol 3-phosphate + Acyl carrier protein in the cytosol. Glycerol-3-phosphate acyltransferase (C16:1) (EC 2.3.1.15), encoded by plsB [WP_082995419_1].
- 1-hexadec-9-enoyl-sn-glycerol 3-phosphate + Cis-hexadec-9-enoyl-[acyl-carrier protein] (n-C16:1) -> Acyl carrier protein + 1,2-dihexadec-9-enoyl-sn-glycerol 3-phosphate in the cytosol. 1-hexadec-7-enoyl-sn-glycerol 3-phosphate O-acyltransferase (n-C16:1) (EC 2.3.1.51), encoded by I6G26_RS10300 [WP_067007580_1].
- CTP + H+ + 1,2-dihexadec-9-enoyl-sn-glycerol 3-phosphate -> CDP-1,2-dihexadec-9-enoylglycerol + Diphosphate in the cytosol. CDP-diacylglycerol synthetase (n-C16:1) (EC 2.7.7.41), encoded by I6G26_RS03900 [WP_067008068_1].
- CDP-1,2-dihexadec-9-enoylglycerol + Glycerol 3-phosphate -> CMP + H+ + Phosphatidylglycerophosphate (dihexadec-9-enoyl, n-C16:1) in the cytosol. Phosphatidylglycerol synthase (n-C16:1) (EC 2.7.8.5), encoded by pgsA [WP_067009858_1].
- H2O + Phosphatidylglycerophosphate (dihexadec-9-enoyl, n-C16:1) -> Phosphatidylglycerol (dihexadec-9-enoyl, n-C16:1) + Phosphate in the cytosol. Phosphatidylglycerol phosphate phosphatase (n-C16:1) (EC 3.1.3.27), encoded by I6G26_RS04150 [WP_067008189_1].
- CDP-1,2-dihexadec-9-enoylglycerol + L-Serine -> CMP + H+ + Phosphatidylserine (dihexadec-9-enoyl, n-C16:1) in the cytosol. Phosphatidylserine syntase (n-C16:1) (EC 2.7.8.8), encoded by pssA [WP_067008998_1].
- H+ + Phosphatidylserine (dihexadec-9-enoyl, n-C16:1) -> CO2 + Phosphatidylethanolamine (dihexadec-9enoyl, n-C16:1) in the cytosol. Phosphatidylserine decarboxylase (n-C16:1) (EC 4.1.1.65), encoded by asd [WP_067007768_1].
- Glycerol 3-phosphate + Octadecanoyl-ACP (n-C18:0ACP) -> 1-octadecanoyl-sn-glycerol 3-phosphate + Acyl carrier protein in the cytosol. Glycerol-3-phosphate acyltransferase (C18:0) (EC 2.3.1.15), encoded by plsB [WP_082995419_1].
- 1-octadecanoyl-sn-glycerol 3-phosphate + Octadecanoyl-ACP (n-C18:0ACP) -> Acyl carrier protein + 1,2-dioctadecanoyl-sn-glycerol 3-phosphate in the cytosol. 1-octadecanoyl-sn-glycerol 3-phosphate O-acyltransferase (n-C18:0) (EC 2.3.1.51), encoded by I6G26_RS10300 [WP_067007580_1].
- CTP + H+ + 1,2-dioctadecanoyl-sn-glycerol 3-phosphate -> CDP-1,2-dioctadecanoylglycerol + Diphosphate in the cytosol. CDP-diacylglycerol synthetase (n-C18:0) (EC 2.7.7.41), encoded by I6G26_RS03900 [WP_067008068_1].
- CDP-1,2-dioctadecanoylglycerol + Glycerol 3-phosphate -> CMP + H+ + Phosphatidylglycerophosphate (dioctadecanoyl, n-C18:0) in the cytosol. Phosphatidylglycerol synthase (n-C18:0) (EC 2.7.8.5), encoded by pgsA [WP_067009858_1].
- H2O + Phosphatidylglycerophosphate (dioctadecanoyl, n-C18:0) -> Phosphatidylglycerol (dioctadecanoyl, n-C18:0) + Phosphate in the cytosol. Phosphatidylglycerol phosphate phosphatase (n-C18:0) (EC 3.1.3.27), encoded by I6G26_RS04150 [WP_067008189_1].
- CDP-1,2-dioctadecanoylglycerol + L-Serine -> CMP + H+ + Phosphatidylserine (dioctadecanoyl, n-C18:0) in the cytosol. Phosphatidylserine syntase (n-C18:0) (EC 2.7.8.8), encoded by pssA [WP_067008998_1].
- H+ + Phosphatidylserine (dioctadecanoyl, n-C18:0) -> CO2 + Phosphatidylethanolamine (dioctadecanoyl, n-C18:0) in the cytosol. Phosphatidylserine decarboxylase (n-C18:0) (EC 4.1.1.65), encoded by asd [WP_067007768_1].
- Glycerol 3-phosphate + Cis-octadec-11-enoyl-[acyl-carrier protein] (n-C18:1) -> 1-octadec-11-enoyl-sn-glycerol 3-phosphate + Acyl carrier protein in the cytosol. Glycerol-3-phosphate acyltransferase (C18:1) (EC 2.3.1.15), encoded by plsB [WP_082995419_1].
- 1-octadec-11-enoyl-sn-glycerol 3-phosphate + Cis-octadec-11-enoyl-[acyl-carrier protein] (n-C18:1) -> Acyl carrier protein + 1,2-dioctadec-11-enoyl-sn-glycerol 3-phosphate in the cytosol. 1-octadec-7-enoyl-sn-glycerol 3-phosphate O-acyltransferase (n-C18:1) (EC 2.3.1.51), encoded by I6G26_RS10300 [WP_067007580_1].
- CTP + H+ + 1,2-dioctadec-11-enoyl-sn-glycerol 3-phosphate -> CDP-1,2-dioctadec-11-enoylglycerol + Diphosphate in the cytosol. CDP-diacylglycerol synthetase (n-C18:1) (EC 2.7.7.41), encoded by I6G26_RS03900 [WP_067008068_1].
- CDP-1,2-dioctadec-11-enoylglycerol + Glycerol 3-phosphate -> CMP + H+ + Phosphatidylglycerophosphate (dioctadec-11-enoyl, n-C18:1) in the cytosol. Phosphatidylglycerol synthase (n-C18:1) (EC 2.7.8.5), encoded by pgsA [WP_067009858_1].
- H2O + Phosphatidylglycerophosphate (dioctadec-11-enoyl, n-C18:1) -> Phosphatidylglycerol (dioctadec-11-enoyl, n-C18:1) + Phosphate in the cytosol. Phosphatidylglycerol phosphate phosphatase (n-C18:1) (EC 3.1.3.27), encoded by I6G26_RS04150 [WP_067008189_1].
- CDP-1,2-dioctadec-11-enoylglycerol + L-Serine -> CMP + H+ + Phosphatidylserine (dioctadec-11-enoyl, n-C18:1) in the cytosol. Phosphatidylserine syntase (n-C18:1) (EC 2.7.8.8), encoded by pssA [WP_067008998_1].
- H+ + Phosphatidylserine (dioctadec-11-enoyl, n-C18:1) -> CO2 + Phosphatidylethanolamine (dioctadec-11-enoyl, n-C18:1) in the cytosol. Phosphatidylserine decarboxylase (n-C18:1) (EC 4.1.1.65), encoded by asd [WP_067007768_1].
- H2O + Phosphatidylglycerophosphate (didodecanoyl, n-C12:0) -> Phosphatidylglycerol (didodecanoyl, n-C12:0) + Phosphate in the periplasm. Phosphatidylglycerol phosphate phosphatase (periplasm, n-C14:0) (EC 3.1.3.27), encoded by I6G26_RS04150 [WP_067008189_1].
- H2O + Phosphatidylglycerol (didodecanoyl, n-C12:0) -> 2-Acyl-sn-glycero-3-phosphoglycerol (n-C12:0) + Dodecanoate (n-C12:0) + H+ in the periplasm. Phospholipase A1 (phosphatidylglycerol, n-C12:0) (periplasm), encoded by WP_082995538.1.
- H2O + Phosphatidylglycerol (didodecanoyl, n-C12:0) -> 1-Acyl-sn-glycero-3-phosphoglycerol (n-C12:0) + Dodecanoate (n-C12:0) + H+ in the periplasm. Phospholipase A2 (phosphatidylglycerol, n-C12:0) (periplasm), encoded by WP_082995538.1.
- 1-Acyl-sn-glycero-3-phosphoglycerol (n-C12:0) + H2O -> Dodecanoate (n-C12:0) + Glycerophosphoglycerol + H+ in the periplasm. Lysophospholipase L1 (2-acylglycerophosphoglycerol, n-C12:0) (periplasm), encoded by I6G26_RS07355 [WP_066890991_1].
- Glycerophosphoglycerol + H2O -> Glycerol + Glycerol 3-phosphate + H+ in the periplasm. Glycerophosphodiester phosphodiesterase (Glycerophosphoglycerol) (EC 3.1.4.46), no gene assigned.
- H2O + Phosphatidylglycerophosphate (ditetradecanoyl, n-C14:0) -> Phosphatidylglycerol (ditetradecanoyl, n-C14:0) + Phosphate in the periplasm. Phosphatidylglycerol phosphate phosphatase (periplasm, n-C14:0), encoded by I6G26_RS04150 [WP_067008189_1].
- H2O + Phosphatidylglycerol (ditetradecanoyl, n-C14:0) -> 2-Acyl-sn-glycero-3-phosphoglycerol (n-C14:0) + H+ + Tetradecanoate (n-C14:0) in the periplasm. Phospholipase A1 (phosphatidylglycerol, n-C14:0) (periplasm), encoded by WP_082995538.1.
- H2O + Phosphatidylglycerol (ditetradecanoyl, n-C14:0) -> 1-Acyl-sn-glycero-3-phosphoglycerol (n-C14:0) + H+ + Tetradecanoate (n-C14:0) in the periplasm. Phospholipase A2 (phosphatidylglycerol, n-C14:0) (periplasm), encoded by WP_082995538.1.
- 1-Acyl-sn-glycero-3-phosphoglycerol (n-C14:0) + H2O -> Glycerophosphoglycerol + H+ + Tetradecanoate (n-C14:0) in the periplasm. Lysophospholipase L1 (2-acylglycerophosphoglycerol, n-C14:0) (periplasm), encoded by I6G26_RS07355 [WP_066890991_1].
- H2O + Phosphatidylglycerophosphate (ditetradec-7-enoyl, n-C14:1) -> Phosphatidylglycerol (ditetradec-7-enoyl, n-C14:1) + Phosphate in the periplasm. Phosphatidylglycerol phosphate phosphatase (periplasm, n-C14:1), encoded by I6G26_RS04150 [WP_067008189_1].
- H2O + Phosphatidylglycerol (ditetradec-7-enoyl, n-C14:1) -> 2-Acyl-sn-glycero-3-phosphoglycerol (n-C14:1) + H+ + Tetradecenoate (n-C14:1) in the periplasm. Phospholipase A1 (phosphatidylglycerol, n-C14:1) (periplasm), encoded by WP_082995538.1.
- H2O + Phosphatidylglycerol (ditetradec-7-enoyl, n-C14:1) -> 1-Acyl-sn-glycero-3-phosphoglycerol (n-C14:1) + H+ + Tetradecenoate (n-C14:1) in the periplasm. Phospholipase A2 (phosphatidylglycerol, n-C14:1) (periplasm), encoded by WP_082995538.1.
- 1-Acyl-sn-glycero-3-phosphoglycerol (n-C14:1) + H2O -> Glycerophosphoglycerol + H+ + Tetradecenoate (n-C14:1) in the periplasm. Lysophospholipase L1 (2-acylglycerophosphoglycerol, n-C14:1) (periplasm), encoded by I6G26_RS07355 [WP_066890991_1].
- H2O + Phosphatidylglycerophosphate (dihexadecanoyl, n-C16:0) -> Phosphatidylglycerol (dihexadecanoyl, n-C16:0) + Phosphate in the periplasm. Phosphatidylglycerol phosphate phosphatase (periplasm, n-C16:0) (EC 3.1.3.27), encoded by I6G26_RS04150 [WP_067008189_1].
- H2O + Phosphatidylglycerol (dihexadecanoyl, n-C16:0) -> 2-Acyl-sn-glycero-3-phosphoglycerol (n-C16:0) + H+ + Hexadecanoate (n-C16:0) in the periplasm. Phospholipase A1 (phosphatidylglycerol, n-C16:0) (periplasm), encoded by WP_082995538.1.
- H2O + Phosphatidylglycerol (dihexadecanoyl, n-C16:0) -> 1-Acyl-sn-glycero-3-phosphoglycerol (n-C16:0) + H+ + Hexadecanoate (n-C16:0) in the periplasm. Phospholipase A2 (phosphatidylglycerol, n-C16:0) (periplasm), encoded by WP_082995538.1.
- 1-Acyl-sn-glycero-3-phosphoglycerol (n-C16:0) + H2O -> Glycerophosphoglycerol + H+ + Hexadecanoate (n-C16:0) in the periplasm. Lysophospholipase L1 (2-acylglycerophosphoglycerol, n-C16:0) (periplasm), encoded by I6G26_RS07355 [WP_066890991_1].
- H2O + Phosphatidylglycerophosphate (dihexadec-9-enoyl, n-C16:1) -> Phosphatidylglycerol (dihexadec-9-enoyl, n-C16:1) + Phosphate in the periplasm. Phosphatidylglycerol phosphate phosphatase (periplasm, n-C16:1) (EC 3.1.3.27), encoded by I6G26_RS04150 [WP_067008189_1].
- H2O + Phosphatidylglycerol (dihexadec-9-enoyl, n-C16:1) -> 2-Acyl-sn-glycero-3-phosphoglycerol (n-C16:1) + H+ + Hexadecenoate (n-C16:1) in the periplasm. Phospholipase A1 (phosphatidylglycerol, n-C16:1) (periplasm), encoded by WP_082995538.1.
- H2O + Phosphatidylglycerol (dihexadec-9-enoyl, n-C16:1) -> 1-Acyl-sn-glycero-3-phosphoglycerol (n-C16:1) + H+ + Hexadecenoate (n-C16:1) in the periplasm. Phospholipase A2 (phosphatidylglycerol, n-C16:1) (periplasm), encoded by WP_082995538.1.
- 1-Acyl-sn-glycero-3-phosphoglycerol (n-C16:1) + H2O -> Glycerophosphoglycerol + H+ + Hexadecenoate (n-C16:1) in the periplasm. Lysophospholipase L1 (2-acylglycerophosphoglycerol, n-C16:1) (periplasm), encoded by I6G26_RS07355 [WP_066890991_1].
- H2O + Phosphatidylglycerophosphate (dioctadecanoyl, n-C18:0) -> Phosphatidylglycerol (dioctadecanoyl, n-C18:0) + Phosphate in the periplasm. Phosphatidylglycerol phosphate phosphatase (periplasm, n-C18:0) (EC 3.1.3.27), encoded by I6G26_RS04150 [WP_067008189_1].
- H2O + Phosphatidylglycerol (dioctadecanoyl, n-C18:0) -> 2-Acyl-sn-glycero-3-phosphoglycerol (n-C18:0) + H+ + Octadecanoate (n-C18:0) in the periplasm. Phospholipase A1 (phosphatidylglycerol, n-C18:0) (periplasm), encoded by WP_082995538.1.
- H2O + Phosphatidylglycerol (dioctadecanoyl, n-C18:0) -> 1-Acyl-sn-glycero-3-phosphoglycerol (n-C18:0) + H+ + Octadecanoate (n-C18:0) in the periplasm. Phospholipase A2 (phosphatidylglycerol, n-C18:0) (periplasm), encoded by WP_082995538.1.
- 1-Acyl-sn-glycero-3-phosphoglycerol (n-C18:0) + H2O -> Glycerophosphoglycerol + H+ + Octadecanoate (n-C18:0) in the periplasm. Lysophospholipase L1 (2-acylglycerophosphoglycerol, n-C18:0) (periplasm), encoded by I6G26_RS07355 [WP_066890991_1].
- H2O + Phosphatidylglycerophosphate (dioctadec-11-enoyl, n-C18:1) -> Phosphatidylglycerol (dioctadec-11-enoyl, n-C18:1) + Phosphate in the periplasm. Phosphatidylglycerol phosphate phosphatase (periplasm, n-C18:1) (EC 3.1.3.27), encoded by I6G26_RS04150 [WP_067008189_1].
- H2O + Phosphatidylglycerol (dioctadec-11-enoyl, n-C18:1) -> 2-Acyl-sn-glycero-3-phosphoglycerol (n-C18:1) + H+ + Octadecenoate (n-C18:1) in the periplasm. Phospholipase A1 (phosphatidylglycerol, n-C18:1) (periplasm), encoded by WP_082995538.1.
- H2O + Phosphatidylglycerol (dioctadec-11-enoyl, n-C18:1) -> 1-Acyl-sn-glycero-3-phosphoglycerol (n-C18:1) + H+ + Octadecenoate (n-C18:1) in the periplasm. Phospholipase A2 (phosphatidylglycerol, n-C18:1) (periplasm), encoded by WP_082995538.1.
- 1-Acyl-sn-glycero-3-phosphoglycerol (n-C18:1) + H2O -> Glycerophosphoglycerol + H+ + Octadecenoate (n-C18:1) in the periplasm. Lysophospholipase L1 (2-acylglycerophosphoglycerol, n-C18:1) (periplasm), encoded by I6G26_RS07355 [WP_066890991_1].
- H2O + Phosphatidylethanolamine (didodecanoyl, n-C12:0) -> 2-Acyl-sn-glycero-3-phosphoethanolamine (n-C12:0) + Dodecanoate (n-C12:0) + H+ in the periplasm. Phospholipase A1 (phosphatidylethanolamine, n-C12:0) (periplasm), encoded by WP_082995538.1.
- H2O + Phosphatidylethanolamine (ditetradecanoyl, n-C14:0) -> 2-Acyl-sn-glycero-3-phosphoethanolamine (n-C14:0) + H+ + Tetradecanoate (n-C14:0) in the periplasm. Phospholipase A1 (phosphatidylethanolamine, n-C14:0) (periplasm), encoded by WP_082995538.1.
- H2O + Phosphatidylethanolamine (ditetradec-7-enoyl, n-C14:1) -> 2-Acyl-sn-glycero-3-phosphoethanolamine (n-C14:1) + H+ + Tetradecenoate (n-C14:1) in the periplasm. Phospholipase A1 (phosphatidylethanolamine, n-C14:1) (periplasm), encoded by WP_082995538.1.
- H2O + Phosphatidylethanolamine (dihexadecanoyl, n-C16:0) -> 2-Acyl-sn-glycero-3-phosphoethanolamine (n-C16:0) + H+ + Hexadecanoate (n-C16:0) in the periplasm. Phospholipase A1 (phosphatidylethanolamine, n-C16:0) (periplasm) (EC 3.1.1.32), encoded by WP_082995538.1.
- H2O + Phosphatidylethanolamine (dihexadec-9enoyl, n-C16:1) -> 2-Acyl-sn-glycero-3-phosphoethanolamine (n-C16:1) + H+ + Hexadecenoate (n-C16:1) in the periplasm. Phospholipase A1 (phosphatidylethanolamine, n-C16:1) (periplasm), encoded by WP_082995538.1.
- H2O + Phosphatidylethanolamine (dioctadecanoyl, n-C18:0) -> 2-Acyl-sn-glycero-3-phosphoethanolamine (n-C18:0) + H+ + Octadecanoate (n-C18:0) in the periplasm. Phospholipase A1 (phosphatidylethanolamine, n-C18:0) (periplasm) (EC 3.1.1.32), encoded by WP_082995538.1.
- H2O + Phosphatidylethanolamine (dioctadec-11-enoyl, n-C18:1) -> 2-Acyl-sn-glycero-3-phosphoethanolamine (n-C18:1) + H+ + Octadecenoate (n-C18:1) in the periplasm. Phospholipase A1 (phosphatidylethanolamine, n-C18:1) (periplasm), encoded by WP_082995538.1.
- H2O + 1,2-didodecanoyl-sn-glycerol 3-phosphate -> 1-dodecanoyl-sn-glycerol 3-phosphate + Dodecanoate (n-C12:0) + H+ in the periplasm. Phospholipase A2 (phosphatidate, n-C12:0) (periplasm) (EC 3.1.1.4), encoded by WP_082995538.1.
- 1-dodecanoyl-sn-glycerol 3-phosphate + H2O -> Dodecanoate (n-C12:0) + Glycerol 3-phosphate + H+ in the periplasm. Lysophospholipase L1 (2-acylglycerophosphotidate, n-C12:0) (periplasm) (EC 3.1.1.5), encoded by I6G26_RS07355 [WP_066890991_1].
- H2O + 1,2-ditetradecanoyl-sn-glycerol 3-phosphate -> 1-tetradecanoyl-sn-glycerol 3-phosphate + H+ + Tetradecanoate (n-C14:0) in the periplasm. Phospholipase A2 (phosphatidate, n-C14:0) (periplasm) (EC 3.1.1.4), encoded by WP_082995538.1.
- 1-tetradecanoyl-sn-glycerol 3-phosphate + H2O -> Glycerol 3-phosphate + H+ + Tetradecanoate (n-C14:0) in the periplasm. Lysophospholipase L1 (2-acylglycerophosphotidate, n-C14:0) (periplasm) (EC 3.1.1.5), encoded by I6G26_RS07355 [WP_066890991_1].
- H2O + 1,2-ditetradec-7-enoyl-sn-glycerol 3-phosphate -> 1-tetradec-7-enoyl-sn-glycerol 3-phosphate + H+ + Tetradecenoate (n-C14:1) in the periplasm. Phospholipase A2 (phosphatidate, n-C14:1) (periplasm) (EC 3.1.1.4), encoded by WP_082995538.1.
- 1-tetradec-7-enoyl-sn-glycerol 3-phosphate + H2O -> Glycerol 3-phosphate + H+ + Tetradecenoate (n-C14:1) in the periplasm. Lysophospholipase L1 (2-acylglycerophosphotidate, n-C14:1) (periplasm) (EC 3.1.1.5), encoded by I6G26_RS07355 [WP_066890991_1].
- H2O + 1,2-dihexadecanoyl-sn-glycerol 3-phosphate -> 1-hexadecanoyl-sn-glycerol 3-phosphate + H+ + Hexadecanoate (n-C16:0) in the periplasm. Phospholipase A2 (phosphatidate, n-C16:0) (periplasm) (EC 3.1.1.4), encoded by WP_082995538.1.
- 1-hexadecanoyl-sn-glycerol 3-phosphate + H2O -> Glycerol 3-phosphate + H+ + Hexadecanoate (n-C16:0) in the periplasm. Lysophospholipase L1 (2-acylglycerophosphotidate, n-C16:0) (periplasm) (EC 3.1.1.5), encoded by I6G26_RS07355 [WP_066890991_1].
- H2O + 1,2-dihexadec-9-enoyl-sn-glycerol 3-phosphate -> 1-hexadec-9-enoyl-sn-glycerol 3-phosphate + H+ + Hexadecenoate (n-C16:1) in the periplasm. Phospholipase A2 (phosphatidate, n-C16:1) (periplasm), encoded by WP_082995538.1.
- 1-hexadec-9-enoyl-sn-glycerol 3-phosphate + H2O -> Glycerol 3-phosphate + H+ + Hexadecenoate (n-C16:1) in the periplasm. Lysophospholipase L1 (2-acylglycerophosphotidate, n-C16:1) (periplasm), encoded by I6G26_RS07355 [WP_066890991_1].
- H2O + 1,2-dioctadecanoyl-sn-glycerol 3-phosphate -> 1-octadecanoyl-sn-glycerol 3-phosphate + H+ + Octadecanoate (n-C18:0) in the periplasm. Phospholipase A2 (phosphatidate, n-C18:0) (periplasm) (EC 3.1.1.4), encoded by WP_082995538.1.
- 1-octadecanoyl-sn-glycerol 3-phosphate + H2O -> Glycerol 3-phosphate + H+ + Octadecanoate (n-C18:0) in the periplasm. Lysophospholipase L1 (2-acylglycerophosphotidate, n-C18:0) (periplasm) (EC 3.1.1.5), encoded by I6G26_RS07355 [WP_066890991_1].
- H2O + 1,2-dioctadec-11-enoyl-sn-glycerol 3-phosphate -> 1-octadec-11-enoyl-sn-glycerol 3-phosphate + H+ + Octadecenoate (n-C18:1) in the periplasm. Phospholipase A2 (phosphatidate, n-C18:1) (periplasm), encoded by WP_082995538.1.
- 1-octadec-11-enoyl-sn-glycerol 3-phosphate + H2O -> Glycerol 3-phosphate + H+ + Octadecenoate (n-C18:1) in the periplasm. Lysophospholipase L1 (2-acylglycerophosphotidate, n-C18:1) (periplasm), encoded by I6G26_RS07355 [WP_066890991_1].
- H2O + Phosphatidylethanolamine (didodecanoyl, n-C12:0) -> 1-Acyl-sn-glycero-3-phosphoethanolamine (n-C12:0) + Dodecanoate (n-C12:0) + H+ in the periplasm. Phospholipase A2 (phosphatidylethanolamine, n-C12:0) (periplasm), encoded by WP_082995538.1.
- 1-Acyl-sn-glycero-3-phosphoethanolamine (n-C12:0) + H2O -> Dodecanoate (n-C12:0) + Sn-Glycero-3-phosphoethanolamine + H+ in the periplasm. Lysophospholipase L1 (2-acylglycerophosphoethanolamine, n-C12:0) (periplasm), encoded by I6G26_RS07355 [WP_066890991_1].
- H2O + Phosphatidylethanolamine (ditetradecanoyl, n-C14:0) -> 1-Acyl-sn-glycero-3-phosphoethanolamine (n-C14:0) + H+ + Tetradecanoate (n-C14:0) in the periplasm. Phospholipase A2 (phosphatidylethanolamine, n-C14:0) (periplasm), encoded by WP_082995538.1.
- 1-Acyl-sn-glycero-3-phosphoethanolamine (n-C14:0) + H2O -> Sn-Glycero-3-phosphoethanolamine + H+ + Tetradecanoate (n-C14:0) in the periplasm. Lysophospholipase L1 (2-acylglycerophosphoethanolamine, n-C14:0) (periplasm), encoded by I6G26_RS07355 [WP_066890991_1].
- H2O + Phosphatidylethanolamine (ditetradec-7-enoyl, n-C14:1) -> 1-Acyl-sn-glycero-3-phosphoethanolamine (n-C14:1) + H+ + Tetradecenoate (n-C14:1) in the periplasm. Phospholipase A2 (phosphatidylethanolamine, n-C14:1) (periplasm), encoded by WP_082995538.1.
- 1-Acyl-sn-glycero-3-phosphoethanolamine (n-C14:1) + H2O -> Sn-Glycero-3-phosphoethanolamine + H+ + Tetradecenoate (n-C14:1) in the periplasm. Lysophospholipase L1 (2-acylglycerophosphoethanolamine, n-C14:1) (periplasm), encoded by I6G26_RS07355 [WP_066890991_1].
- H2O + Phosphatidylethanolamine (dihexadecanoyl, n-C16:0) -> 1-Acyl-sn-glycero-3-phosphoethanolamine (n-C16:0) + H+ + Hexadecanoate (n-C16:0) in the periplasm. Phospholipase A2 (phosphatidylethanolamine, n-C16:0) (periplasm), encoded by WP_082995538.1.
- 1-Acyl-sn-glycero-3-phosphoethanolamine (n-C16:0) + H2O -> Sn-Glycero-3-phosphoethanolamine + H+ + Hexadecanoate (n-C16:0) in the periplasm. Lysophospholipase L1 (2-acylglycerophosphoethanolamine, n-C16:0) (periplasm), encoded by I6G26_RS07355 [WP_066890991_1].
- H2O + Phosphatidylethanolamine (dihexadec-9enoyl, n-C16:1) -> 1-Acyl-sn-glycero-3-phosphoethanolamine (n-C16:1) + H+ + Hexadecenoate (n-C16:1) in the periplasm. Phospholipase A2 (phosphatidylethanolamine, n-C16:1) (periplasm), encoded by WP_082995538.1.
- 1-Acyl-sn-glycero-3-phosphoethanolamine (n-C16:1) + H2O -> Sn-Glycero-3-phosphoethanolamine + H+ + Hexadecenoate (n-C16:1) in the periplasm. Lysophospholipase L1 (2-acylglycerophosphoethanolamine, n-C16:1) (periplasm), encoded by I6G26_RS07355 [WP_066890991_1].
- H2O + Phosphatidylethanolamine (dioctadecanoyl, n-C18:0) -> 1-Acyl-sn-glycero-3-phosphoethanolamine (n-C18:0) + H+ + Octadecanoate (n-C18:0) in the periplasm. Phospholipase A2 (phosphatidylethanolamine, n-C18:0) (periplasm), encoded by WP_082995538.1.
- 1-Acyl-sn-glycero-3-phosphoethanolamine (n-C18:0) + H2O -> Sn-Glycero-3-phosphoethanolamine + H+ + Octadecanoate (n-C18:0) in the periplasm. Lysophospholipase L1 (2-acylglycerophosphoethanolamine, n-C18:0) (periplasm), encoded by I6G26_RS07355 [WP_066890991_1].
- H2O + Phosphatidylethanolamine (dioctadec-11-enoyl, n-C18:1) -> 1-Acyl-sn-glycero-3-phosphoethanolamine (n-C18:1) + H+ + Octadecenoate (n-C18:1) in the periplasm. Phospholipase A2 (phosphatidylethanolamine, n-C18:1) (periplasm), encoded by WP_082995538.1.
- 1-Acyl-sn-glycero-3-phosphoethanolamine (n-C18:1) + H2O -> Sn-Glycero-3-phosphoethanolamine + H+ + Octadecenoate (n-C18:1) in the periplasm. Lysophospholipase L1 (2-acylglycerophosphoethanolamine, n-C18:1) (periplasm), encoded by I6G26_RS07355 [WP_066890991_1].
- 5 H+ + 3 NADH + Sulfite -> 3 H2O + Hydrogen sulfide + 3 NAD+ in the cytosol. Sulfite reductase, no gene assigned.